L-asparagine biosynthesis in Dufourea novaeangliae

Class: Amino-acid biosynthesis. Proteins placed by automatic annotation (unreviewed entries).

Sub-pathway: L-asparagine from L-aspartate (L-Gln route)
Step 1 of 1: asparagine synthase (glutamine-hydrolyzing) (EC 6.3.5.4). Genes: WN55_01113 (A0A154PG14)
  L-aspartate + L-glutamine + ATP + H2O = L-asparagine + L-glutamate + AMP + diphosphate + H(+) [RHEA:12228]
